Chromatin organisation > post-translational histone modification > PRC1 bifunctional histone ubiquitination and methylation reader complex > associated factors > methylation reader (SHL/EBS)
Eragrostis curvula, MapMan bin assignment (PLAZA 5.0)

Identifier: 12.3.6.2.1
Parent bin: Chromatin organisation > post-translational histone modification > PRC1 bifunctional histone ubiquitination and methylation reader complex > associated factors

Genes assigned to this bin (4):
EJB05_15536 EJB05_42912 EJB05_49013 EJB05_55105
